coumarin biosynthesis (via 2-coumarate)

Organism: Zea mays Ky21
Source: MaizeGDB_E2P2_Ky21 E2P2 pathway table (computationally predicted pathway/genome database)

Reaction steps:
1. H+ + trans-cinnamate + dioxygen + NADPH => H2O + NADP+ + 2-coumarate (EC 1.14.13.14; TRANS-CINNAMATE-2-MONOOXYGENASE-RXN)
   no enzyme is linked to this step in the database
2. UDP-α-D-glucose + 2-coumarate => H+ + trans-β-D-glucosyl-2-hydroxycinnamate + UDP (EC 2.4.1.114; 2.4.1.114-RXN)
   enzyme: 2-coumarate O-beta-glucosyltransferase, encoded by Zm00031ab059480, Zm00031ab080840, Zm00031ab164780, Zm00031ab303160, Zm00031ab367120, Zm00031ab416410
3. trans-β-D-glucosyl-2-hydroxycinnamate => cis-β-D-glucosyl-2-hydroxycinnamate (EC 5.2.1; RXN-8035)
   no enzyme is linked to this step in the database
4. cis-β-D-glucosyl-2-hydroxycinnamate + H2O => coumarinate + D-glucopyranose (EC 3.2.1.21; RXN-8036)
   enzyme: beta-glucosidase, encoded by Zm00031ab009020, Zm00031ab056560, Zm00031ab056580, Zm00031ab056590, Zm00031ab080410, Zm00031ab080430, Zm00031ab080440, Zm00031ab080460, Zm00031ab082800, Zm00031ab120060, Zm00031ab138770, Zm00031ab138810, Zm00031ab143230, Zm00031ab143240, Zm00031ab148360, Zm00031ab149830, Zm00031ab155240, Zm00031ab234620, Zm00031ab235280, Zm00031ab283820, Zm00031ab296620, Zm00031ab331400, Zm00031ab343080, Zm00031ab348180, Zm00031ab380280, Zm00031ab398990, Zm00031ab416320, Zm00031ab428440, Zm00031ab428480, Zm00031ab428800, Zm00031ab436170, Zm00031ab439790, Zm00031ab444290, Zm00031ab444310
5. H+ + coumarinate => coumarin + H2O (RXN-8037; spontaneous)

Genes (40): Zm00031ab059480, Zm00031ab080840, Zm00031ab164780, Zm00031ab303160, Zm00031ab367120, Zm00031ab416410, Zm00031ab009020, Zm00031ab056560, Zm00031ab056580, Zm00031ab056590, Zm00031ab080410, Zm00031ab080430, Zm00031ab080440, Zm00031ab080460, Zm00031ab082800, Zm00031ab120060, Zm00031ab138770, Zm00031ab138810, Zm00031ab143230, Zm00031ab143240, Zm00031ab148360, Zm00031ab149830, Zm00031ab155240, Zm00031ab234620, Zm00031ab235280, Zm00031ab283820, Zm00031ab296620, Zm00031ab331400, Zm00031ab343080, Zm00031ab348180, Zm00031ab380280, Zm00031ab398990, Zm00031ab416320, Zm00031ab428440, Zm00031ab428480, Zm00031ab428800, Zm00031ab436170, Zm00031ab439790, Zm00031ab444290, Zm00031ab444310

Identifier: PWY-5176
Pathway class: Coumarins Biosynthesis
Linked pathways: trans-cinnamate -> phenylpropanoid biosynthesis, initial reactions
Evidence in the reference record: experimental
References: PMID 15579073, 16472213, 15579072, 4153528, 13917373, 16661155, 14458750, 13753452, 5921806, 16656000, 5836500, 16662108, 13673026

Summary (from the reference record of this pathway):
ARACYC The presence of this pathway in Arabidopsis has been inferred based on the observation of o- and p-coumarate in Arabidopsis metabolite profilies (Sumner, personal communication). METACYC General background: A widespread group of phenolics in plants termed coumarins constitute lactones of phenylpropanoids with a 2H-benzopyran-2-one nucleus. At least 1000 natural occurring coumarins, among them about 300 simple coumarins have been found in many families of higher plants with an especially high number of structural variations encountered in the Apiaceae. The biosynthesis of the simplest member described in this pathway, i.e. coumarin represents both the specific compound and serves as an eponym of the entire compound class. Coumarin belongs to the most common coumarins in plants. The numerous pharmacological and physiological effects of coumarin and its more complex derivatives such as the furanocoumarins and prenylated coumarins have drawn significant interest of researchers across different scientific areas. Coumarins are known to exhibit anti-inflammatory as well as antioxidant activities and often serve as model compounds for synthetic drugs [PMID 15579073] [PMID 16472213]. Moreover, extensive research into their pharmacological and therapeutic properties for many years has resulted in the acknowledgment of their therapeutic role in the treatment of cancer [PMID 15579072]. About the pathway: In contrast to most of the coumarins, which are biosynthesized through 4-coumaric acid and umbelliferone, the formation of coumarin occurs via 2-coumaric acid [PMID 4153528]. In general phenylalanine and trans-cinnamic acid are considered the precursor for the coumarin biosynthesis but Stoker [PMID 13917373] also reported the formation of coumarin from cis-cinnamic acid. Although free coumarin is found in small amounts in plants their β-glucoside(s) is the predominant accumulating compound. The corresponding glucosyltransferase has been partially purified from and characterized in Melilotus alba [PMID 16661155]. Interestingly, the formed trans-2-coumarate β-D-glucoside was not accepted as substrate for the subsequent β-glucosidase reaction. The enzyme only catalyzed the cis-isomer, i.e. coumarinic acid β-D-glucoside (also referred to as bound coumarin - [PMID 14458750]) forming coumarinate [PMID 13753452]. The way the isomerization occurs is not entirely resolved. While there is strong evidence that the trans-cis isomerization occurs spontaneously by means of UV-light [PMID 5921806] [PMID 16656000] the existence of a light-induced isomerase enzyme system has not been ruled out. Stoker [PMID 5836500] presented evidence for the involvement of an isomerase system in this process and found that plants kept in daylight or in the dark did not significantly differ with regard to the amount of coumarin. The last step of the pathway is the spontaneous lactonization of coumarinate forming coumarin. The typical 'hay' smell of coumarin is only found when plants are wounded. It has been established that the glucosylated coumarins accumulate in the vacuole while the β-glucosidase is located to the extraplasmatic space [PMID 16662108]. Hence, the physical contact of the enzyme and its substrate (coumarin glucosides) only occurs after the breakup of the cell and its organelles. Coumarin itself is not a dead end product but is rather readily further metabolized [PMID 13673026].
